Organism: Panicum hallii
Source: MapMan bin assignment (PLAZA 5.0)

Genes assigned to this bin (6):
Pahal.1G450600 Pahal.3G123700 Pahal.4G314700 Pahal.5G349800 Pahal.6G226100 Pahal.9G518800

MapMan bin: Protein modification > phosphorylation > protein serine/threonine phosphatase superfamily > PPP Fe-Zn-dependent phosphatase families > PP1-class phosphatase
Identifier: 18.4.25.1.1
Parent bin: Protein modification > phosphorylation > protein serine/threonine phosphatase superfamily > PPP Fe-Zn-dependent phosphatase families
